# External stimuli response > toxic compounds > arsenic

Organism: Olea europaea
Source: MapMan bin assignment (PLAZA 5.0)

External stimuli response > toxic compounds > arsenic > arsenate reductase (HAC) (2):
Oeu038757.1, Oeu060372.1

External stimuli response > toxic compounds > arsenic > glutathione-mediated detoxification (6):
- Oeu064643.1
- Oeu060072.1
- Oeu035158.1
- Oeu019873.1
- Oeu017238.1
- Oeu019877.1

External stimuli response > toxic compounds > arsenic > vacuolar sequestration (3):
- Oeu058472.2
- Oeu041093.1
- Oeu041092.2

Identifier: 26.7.2
Parent bin: External stimuli response > toxic compounds
Child terms with annotated genes: External stimuli response > toxic compounds > arsenic > arsenate reductase (HAC) (2); External stimuli response > toxic compounds > arsenic > glutathione-mediated detoxification (6); External stimuli response > toxic compounds > arsenic > vacuolar sequestration (3)
